Protein homeostasis > ubiquitin-proteasome system > ubiquitin-fold protein conjugation > UFM conjugation > UFM-activating E1 protein
Malus domestica, MapMan bin assignment (PLAZA 5.0)

Identifier: 19.2.2.6.2
Parent bin: Protein homeostasis > ubiquitin-proteasome system > ubiquitin-fold protein conjugation > UFM conjugation

Genes assigned to this bin (2):
- MD14G1157100
- MD06G1141900
